(S)-allantoin degradation in Gilliamella apis

Class: Nitrogen metabolism. Proteins placed by automatic annotation (unreviewed entries).

Sub-pathway: allantoate from (S)-allantoin
Step 1 of 1: allantoinase (EC 3.5.2.5). Genes: allB (DKK78_12045, A0A2V4DKU3)
  (S)-allantoin + H2O = allantoate + H(+) [RHEA:17029]
